Organism: Asparagus officinalis
Source: MapMan bin assignment (PLAZA 5.0)

Genes assigned to this bin (5):
evm.TU.AsparagusV1_03.869.V1.1, evm.TU.AsparagusV1_03.877.V1.1, evm.TU.AsparagusV1_04.1620.V1.1, evm.TU.AsparagusV1_07.3930.V1.1, evm.TU.AsparagusV1_09.1552.V1.1

MapMan bin: Solute transport > carrier-mediated transport > nucleoside transporter (ENT)
Identifier: 24.2.16
Parent bin: Solute transport > carrier-mediated transport
